spermine biosynthesis

Organism: Calotropis gigantea
Source: CgiganteaCyc enzyme list, placed on PMN pathways by enzyme name (computationally predicted pathway/genome database)

Identifier: ARGSPECAT-PWY
Pathway class: Amide, Amidine, Amine, and Polyamine Biosynthesis
Part of: superpathway of polyamine biosynthesis
Linked pathways: spermine -> β-alanine biosynthesis; S-adenosyl-L-methionine -> S-adenosyl-L-methionine biosynthesis; spermidine -> spermidine biosynthesis I
Evidence in the reference record: experimental
References: PMID 3157043, 9573363

Summary (from the reference record of this pathway):
General Information: The polyamines (the most common of which are putrescine, spermidine and spermine) are a group of positively charged organic polycations that are involved in many biological processes, including binding to nucleic acids, stabilizing membranes, and stimulating several enzymes. In plants, polyamines have been involved in senescence and morphogenesis [PMID 11537482]. Their specific molecular functions in vivo are however not yet fully understood. putrescine and spermidine are found in all life forms, and spermine is found mostly in eukaryotes. spermine is formed by the addition of a propylamine moiety to spermidine, catalyzed by an aminopropyltransferase termed spermine synthase. The propylamine group is transferred from S-adenosyl 3-(methylthio)propylamine, which is produced by the action of the pyruvoyl-containing enzyme adenosylmethionine decarboxylase. The other product of the aminopropyltransferase reaction is S-methyl-5'-thioadenosine (MTA), which is recycled back to L-methionine.

Reaction steps:
1. S-adenosyl-L-methionine + H+ => S-adenosyl 3-(methylsulfanyl)propylamine + CO2 (EC 4.1.1.50; SAMDECARB-RXN)
   enzyme: S-adenosylmethionine decarboxylase, encoded by CAL_G012053, CAL_G017512
2. spermidine + S-adenosyl 3-(methylsulfanyl)propylamine => H+ + spermine + S-methyl-5'-thioadenosine (EC 2.5.1.22; SPERMINE-SYNTHASE-RXN)
   enzyme: spermine synthase, encoded by CAL_G008458

Genes (3): CAL_G012053, CAL_G017512, CAL_G008458
